Organism: Lolium perenne
Source: MapMan bin assignment (PLAZA 5.0)

Serpin (52):
V3.Lp_chr3_0G17550, V3.Lp_chr3_0G20558, V3.Lp_chr4_0G9792, V3.Lp_chr3_0G24720, V3.Lp_chr4_0G11912, V3.Lp_chr4_0G9802, V3.Lp_chr4_0G15148, V3.Lp_chr4_0G15116, V3.Lp_chr3_0G16580, V3.Lp_chr4_0G11914, V3.Lp_chr4_0G3264, V3.Lp_chr2_0G5820, V3.Lp_chr4_0G10936, V3.Lp_chr5_0G17644, V3.Lp_chr5_0G17642, V3.Lp_chr2_0G4916, V3.Lp_chr2_0G11530, V3.Lp_chr1_0G9232, V3.Lp_chr4_0G14968, V3.Lp_chr4_0G9806, V3.Lp_chr4_0G14924, V3.Lp_chr3_0G25172, V3.Lp_chr4_0G15196, V3.Lp_chr4_0G4562, V3.Lp_chr4_0G20180,
V3.Lp_chr2_0G22536, V3.Lp_chr4_0G10898, V3.Lp_chr4_0G4506, V3.Lp_chr6_0G9068, V3.Lp_chr2_0G8682, V3.Lp_chr3_0G23810, V3.Lp_chr2_0G18374, V3.Lp_chr6_0G4602, V3.Lp_chr2_0G18136, V3.Lp_chr4_0G10848, V3.Lp_chr4_0G23636, V3.Lp_chr4_0G10902, V3.Lp_chr2_0G1538, V3.Lp_chr2_0G5724, V3.Lp_chr3_0G24696, V3.Lp_chr5_0G17640, V3.Lp_chr4_0G9794, V3.Lp_chr4_0G11920, V3.Lp_chr4_0G9812, V3.Lp_chr5_0G11760, V3.Lp_chr5_0G11766, V3.Lp_scaffold_9371G2, V3.Lp_chr3_0G24700, V3.Lp_chr2_0G1948, V3.Lp_chr4_0G10914,
V3.Lp_chr2_0G18140, V3.Lp_chr5_0G10746

Kunitz (4):
V3.Lp_chr2_0G18180, V3.Lp_chr6_0G6220, V3.Lp_chr2_0G22372, V3.Lp_chr2_0G22160

Bowman-Birk (9):
V3.Lp_chr3_0G5340 V3.Lp_chr3_0G5284 V3.Lp_chr4_0G2386 V3.Lp_chr3_0G5300 V3.Lp_chr3_0G5302 V3.Lp_chr4_0G2384 V3.Lp_chr3_0G5224 V3.Lp_chr3_0G5314 V3.Lp_chr3_0G5290

PR6 (24):
V3.Lp_chr1_0G610, V3.Lp_chr1_0G6196, V3.Lp_chr1_0G6204, V3.Lp_chr1_0G6206, V3.Lp_chr1_0G6208, V3.Lp_chr1_0G6222, V3.Lp_chr1_0G6236, V3.Lp_chr1_0G6238, V3.Lp_chr1_0G6240, V3.Lp_chr1_0G632, V3.Lp_chr1_0G776, V3.Lp_chr1_0G796, V3.Lp_chr2_0G24760, V3.Lp_chr3_0G6232, V3.Lp_chr3_0G6234, V3.Lp_chr4_0G27448, V3.Lp_chr4_0G27456, V3.Lp_chr5_0G6722, V3.Lp_chr6_0G9650, V3.Lp_chr6_0G9658, V3.Lp_chr7_0.1G1832, V3.Lp_scaffold_297G26, V3.Lp_scaffold_297G4, V3.Lp_scaffold_297G6

Cystatin (16):
V3.Lp_chr5_0G3208 V3.Lp_chr2_0G23986 V3.Lp_chr4_0G17118 V3.Lp_chr6_0G9004 V3.Lp_chr6_0G9008 V3.Lp_chr3_0G18726 V3.Lp_chr5_0G12848 V3.Lp_chr6_0G9158 V3.Lp_chr1_0G4596 V3.Lp_chr3_0G10368 V3.Lp_chr1_0G10766 V3.Lp_chr6_0G9006 V3.Lp_chr3_0G22394 V3.Lp_chr1_0G16538 V3.Lp_chr1_0G12672 V3.Lp_chr6_0G9010

MapMan bin: Protein homeostasis > proteolysis > protease inhibitor activities
Identifier: 19.4.6
Parent bin: Protein homeostasis > proteolysis
Child terms with annotated genes: Protein homeostasis > proteolysis > protease inhibitor activities > Serpin protease inhibitor (52); Protein homeostasis > proteolysis > protease inhibitor activities > Kunitz protease inhibitor (4); Protein homeostasis > proteolysis > protease inhibitor activities > Bowman-Birk protease inhibitor (9); Protein homeostasis > proteolysis > protease inhibitor activities > PR6 protease inhibitor (24); Protein homeostasis > proteolysis > protease inhibitor activities > Cystatin protease inhibitor (16)
